Lateral root emergence

Organism: Quercus lobata
Source: Plant Reactome R-QLO-9675304; GO: lateral root development (GO:0048527)

Inferred computationally, by protein orthology, from the curated rice pathway; names of forms and residue numbers follow that pathway's proteins.

Parent pathway: Lateral root development

Steps:

Step 1: Expression of ARF3
Outputs: QL05p043168
Location: nucleoplasm

Genes (1): QL05p043168